Organism: Tricholomella constricta. Proteins placed by automatic annotation (unreviewed entries).

Member: 2-methoxy-6-polyprenyl-1,4-benzoquinol methylase (EC 2.1.1.201). Genes: COQ5 (D9615_002948, A0A8H5HGS6)
  a 2-methoxy-6-(all-trans-polyprenyl)benzene-1,4-diol + S-adenosyl-L-methionine = a 5-methoxy-2-methyl-3-(all-trans-polyprenyl)benzene-1,4-diol + S-adenosyl-L-homocysteine + H(+) [RHEA:28286]
Member: 3-demethylubiquinol 3-O-methyltransferase (EC 2.1.1.64); polyprenyldihydroxybenzoate methyltransferase (EC 2.1.1.114). Genes: COQ3 (D9615_004910, A0A8H5HH98)
  a 3-demethylubiquinol + S-adenosyl-L-methionine = a ubiquinol + S-adenosyl-L-homocysteine + H(+) [RHEA:44380]
  a 3-demethylubiquinone + S-adenosyl-L-methionine = a ubiquinone + S-adenosyl-L-homocysteine [RHEA:81215]
  a 3,4-dihydroxy-5-(all-trans-polyprenyl)benzoate + S-adenosyl-L-methionine = a 4-hydroxy-3-methoxy-5-(all-trans-polyprenyl)benzoate + S-adenosyl-L-homocysteine + H(+) [RHEA:44452]
Member: 4-hydroxybenzoate polyprenyltransferase (EC 2.5.1.39). Genes: D9615_009485 (A0A8H5GZ43), D9615_004344 (A0A8H5HEP7), D9615_006581 (A0A8H5M2Z1), D9615_000263 (A0A8H5MBT7)
  an all-trans-polyprenyl diphosphate + 4-hydroxybenzoate = a 4-hydroxy-3-(all-trans-polyprenyl)benzoate + diphosphate [RHEA:44504]
Member: 3-demethoxyubiquinol 3-hydroxylase (EC 1.14.99.60). Genes: COQ7 (D9615_001782, A0A8H5HNI7)
  a 5-methoxy-2-methyl-3-(all-trans-polyprenyl)benzene-1,4-diol + AH2 + O2 = a 3-demethylubiquinol + A + H2O [RHEA:50908]
Member: 4-hydroxy-3-methoxy-5-polyprenylbenzoate decarboxylase (EC 4.1.1.130). Genes: COQ4 (D9615_009720, A0A8H5LV02)
  a 4-hydroxy-3-methoxy-5-(all-trans-polyprenyl)benzoate + H(+) = a 2-methoxy-6-(all-trans-polyprenyl)phenol + CO2 [RHEA:81179]
Member: 2-methoxy-6-polyprenylphenol 4-hydroxylase (EC 1.14.15.46); 4-hydroxy-3-polyprenylbenzoate 5-hydroxylase (EC 1.14.15.45). Genes: COQ6 (D9615_003491, A0A8H5M704)
  a 2-methoxy-6-(all-trans-polyprenyl)phenol + 2 reduced [2Fe-2S]-[ferredoxin] + O2 + 2 H(+) = a 2-methoxy-6-(all-trans-polyprenyl)benzene-1,4-diol + 2 oxidized [2Fe-2S]-[ferredoxin] + H2O [RHEA:81183]
  a 4-hydroxy-3-(all-trans-polyprenyl)benzoate + 2 reduced [2Fe-2S]-[ferredoxin] + O2 + 2 H(+) = a 3,4-dihydroxy-5-(all-trans-polyprenyl)benzoate + 2 oxidized [2Fe-2S]-[ferredoxin] + H2O [RHEA:81195]
Other members. Genes: D9615_004462 (A0A8H5HF39)

Pathway: ubiquinone biosynthesis (cofactor biosynthesis) in Tricholomella constricta.
